A KEGG organism pathway
Organism: Miscanthus floridulus (Eukaryotes > Plants > Monocots > Grass family)
Projected from a reference pathway through KEGG orthologs, so not all of it need apply to this organism.

Genes
- 136470993: tubulin alpha-3 chain [K07374]
- 136471622: tubulin alpha-3 chain [K07374]
- 136517182: tubulin alpha-3 chain-like [K07374]
- 136519376: tubulin alpha-1 chain [K07374]
- 136519393: tubulin alpha-1 chain-like [K07374]
- 136519403: tubulin alpha-1 chain [K07374]
- 136535479: tubulin alpha-2 chain [K07374]
- 136542498: tubulin alpha-6 chain-like [K07374]
- 136542539: tubulin alpha-6 chain-like [K07374]
- 136550315: tubulin alpha-6 chain [K07374]
- 136449845: tubulin beta-5 chain-like [K07375]
- 136449862: tubulin beta-5 chain-like [K07375]
- 136450520: LOW QUALITY PROTEIN: tubulin beta-6 chain-like [K07375]
- 136450640: LOW QUALITY PROTEIN: tubulin beta-6 chain-like [K07375]
- 136455951: tubulin beta-5 chain [K07375]
- 136455953: tubulin beta-5 chain [K07375]
- 136473383: tubulin beta-7 chain-like [K07375]
- 136475787: tubulin beta-7 chain [K07375]
- 136511976: tubulin beta-1 chain-like [K07375]
- 136516823: tubulin beta-7 chain-like [K07375]
- 136516949: tubulin beta-7 chain-like [K07375]
- 136522029: tubulin beta-3 chain [K07375]
- 136529949: tubulin beta-7 chain [K07375]
- 136531612: tubulin beta-1 chain [K07375]
- 136535840: tubulin beta-2 chain [K07375]
- 136544843: tubulin beta-3 chain-like [K07375]
- 136547508: tubulin beta-3 chain-like [K07375]
- 136450833: actin-7 [K10355]
- 136507924: actin-7-like [K10355]
- 136509945: actin-97-like [K10355]
- 136515333: actin-100-like [K10355]
- 136450072: myosin-17-like [K10357]
- 136456174: myosin-17-like isoform X1 [K10357]
- 136468023: myosin-6-like isoform X1 [K10357]
- 136527484: myosin-11-like isoform X1 [K10357]
- 136542458: myosin-3-like [K10357]
- 136550569: F-actin-capping protein subunit alpha-like [K10364]
- 136539780: probable F-actin-capping protein subunit beta [K10365]
- 136511850: tubulin gamma-2 chain [K10389]
- 136512036: tubulin gamma-2 chain-like [K10389]
- 136516405: tubulin gamma-2 chain [K10389]
- 136516841: tubulin gamma-2 chain [K10389]
- 136452495: kinesin-like protein KIN-13B [K10393]
- 136458529: kinesin-like protein KIN-13B [K10393]
- 136510501: kinesin-like protein KIN-13A [K10393]
- 136515024: kinesin-like protein KIN-13A [K10393]
- 136515046: kinesin-like protein KIN-13A [K10393]
- 136516623: kinesin-like protein KIN-13A [K10393]
- 136518502: kinesin-like protein KIN-13A [K10393]
- 136477060: kinesin-like protein KIN-5C [K10398]
- 136501124: kinesin-like protein KIN-5C [K10398]
- 136501190: kinesin-like protein KIN-5B [K10398]
- 136501415: kinesin-like protein KIN-5B [K10398]
- 136512178: kinesin-like protein KIN-5A isoform X1 [K10398]
- 136540169: kinesin-like protein KIN-5B isoform X1 [K10398]
- 136476518: kinesin-like protein KIN-12G isoform X1 [K10400]
- 136530876: kinesin-like protein KIN-12F [K10400]
- 136538040: kinesin-like protein KIN-12G [K10400]
- 136547348: kinesin-like protein KIN-12E isoform X1 [K10400]
- 136514063: kinesin-like protein KIN-10C [K10403]
- 136451872: uncharacterized protein [K10418]
- 136456596: uncharacterized protein [K10418]
- 136458016: uncharacterized protein [K10418]
- 136459051: uncharacterized protein [K10418]
- 136463228: uncharacterized protein [K10418]
- 136463655: uncharacterized protein [K10418]
- 136474075: uncharacterized protein [K10418]
- 136490730: uncharacterized protein [K10418]
- 136546971: dynein light chain 1, cytoplasmic-like [K10418]
- 136467417: kinesin-like protein KIN-7C isoform X1 [K11498]
- 136467480: kinesin-like protein KIN-7C isoform X1 [K11498]
- 136467828: kinesin-like protein KIN-7D, chloroplastic [K11498]
- 136467852: kinesin-like protein KIN-7D, chloroplastic [K11498]
- 136476997: kinesin-like protein KIN-7H [K11498]
- 136477028: kinesin-like protein KIN-7H [K11498]
- 136477843: kinesin-like protein KIN-7C isoform X1 [K11498]
- 136477865: kinesin-like protein KIN-7C isoform X1 [K11498]
- 136478180: kinesin-like protein KIN-7D, chloroplastic [K11498]
- 136482282: kinesin-like protein KIN-7L [K11498]
- 136482398: kinesin-like protein KIN-7L [K11498]
- 136485171: kinesin-like protein KIN-7L [K11498]
- 136485185: kinesin-like protein KIN-7L [K11498]
- 136491221: LOW QUALITY PROTEIN: kinesin-like protein KIN-7F [K11498]
- 136495203: kinesin-like protein KIN-7E, chloroplastic isoform X1 [K11498]
- 136496775: LOW QUALITY PROTEIN: kinesin-like protein KIN-7F [K11498]
- 136499194: kinesin-like protein KIN-7H [K11498]
- 136520573: kinesin-like protein KIN-7D, chloroplastic [K11498]
- 136524005: kinesin-like protein KIN-7K, chloroplastic [K11498]
- 136524331: kinesin-like protein KIN-7K, chloroplastic [K11498]
- 136527574: kinesin-like protein KIN-7D, chloroplastic isoform X1 [K11498]
- 136527687: kinesin-like protein KIN-7A [K11498]
- 136530830: kinesin-like protein KIN-7I isoform X1 [K11498]
- 136533735: kinesin-like protein KIN-7J isoform X1 [K11498]
- 136541956: kinesin-like protein KIN-7I isoform X1 [K11498]
- 136550049: kinesin-like protein KIN-7J [K11498]
- 136550051: kinesin-like protein KIN-7J [K11498]
- 136452461: kinesin-like protein KIN-8A [K26157]
- 136458475: kinesin-like protein KIN-8A isoform X1 [K26157]
- 136517202: kinesin-like protein KIN-8B isoform X1 [K26157]

Name of this pathway: Motor proteins - Miscanthus floridulus
KEGG pathway mflo04814
Class: Cellular Processes > Cell motility
